Organism: Simiduia aestuariiviva. Proteins placed by automatic annotation (unreviewed entries).

Member: glucose-6-phosphate isomerase (EC 5.3.1.9). Genes: pgi (FHS30_002935, A0A839UPF0)
  alpha-D-glucose 6-phosphate = beta-D-fructose 6-phosphate [RHEA:11816]
Member: triose-phosphate isomerase (EC 5.3.1.1). Genes: tpiA (FHS30_000734, A0A839UPV2)
  D-glyceraldehyde 3-phosphate = dihydroxyacetone phosphate [RHEA:18585]
Member: phosphoenolpyruvate carboxykinase (ATP) (EC 4.1.1.49). Genes: pckA (FHS30_003169, A0A839UV92)
  oxaloacetate + ATP = phosphoenolpyruvate + ADP + CO2 [RHEA:18617]

Pathway: gluconeogenesis (carbohydrate biosynthesis) in Simiduia aestuariiviva.
